Glycolysis/gluconeogenesis in Culturomica massiliensis DSM 103121
Subsystem of AGORA2 Culturomica massiliensis DSM 103121, a genome-scale metabolic model of Culturomica massiliensis DSM 103121, version 2.01. It holds 23 reactions and 23 genes.

reaction | equation | compartment | EC | gene rule | PMID
ACCOAL2: Acetate:CoA ligase (ADP-forming) | Acetate + ATP + CoA => Acetyl-CoA + ADP + phosphate | cytosol | 6.2.1.13 | BN8908_RS15500 | -
ENO: Enolase | D-Glycerate 2-phosphate <=> H2O + Phosphoenolpyruvate | cytosol | 4.2.1.11 | BN8908_RS15830 | -
PYK: Pyruvate Kinase | ADP + H+ + Phosphoenolpyruvate => ATP + Pyruvate | cytosol | 2.7.1.40 | BN8908_RS01380 | -
PPDK: Pyruvate,phosphate dikinase. | ATP + phosphate + Pyruvate => AMP + H+ + Phosphoenolpyruvate + Diphosphate | cytosol | 2.7.9.1 | BN8908_RS09745 | -
r0122: GTP:Pyruvate O2-Phosphotransferase | GDP + H+ + Phosphoenolpyruvate => GTP + Pyruvate | cytosol | 2.7.1.40 | BN8908_RS01380 | -
r0153: CTP:Pyruvate O2-Phosphotransferase | CDP + H+ + Phosphoenolpyruvate => CTP + Pyruvate | cytosol | 2.7.1.40 | BN8908_RS01380 | -
r0165: UTP:Pyruvate O2-Phosphotransferase | H+ + Phosphoenolpyruvate + UDP => Pyruvate + UTP | cytosol | 2.7.1.40 | BN8908_RS01380 | -
r0280: DATP:Pyruvate O2-Phosphotransferase | dADP + H+ + Phosphoenolpyruvate => dATP + Pyruvate | cytosol | 2.7.1.40 | BN8908_RS01380 | -
r0413: DATP:Pyruvate O2-Phosphotransferase | dGDP + H+ + Phosphoenolpyruvate => dGTP + Pyruvate | cytosol | 2.7.1.40 | BN8908_RS01380 | -
GALM1r: aldose 1-epimerase (glucose), reversible | beta D-glucose <=> D-glucose | cytosol | 5.1.3.3 | BN8908_RS11190 | -
PDHc: pyruvate dehydrogenase (dihydrolipoamide dehydrogenase) | dihydrolipoamide + NAD+ => H+ + lipoamide + NADH | cytosol | 1.8.1.4 | BN8908_RS11990 or BN8908_RS17390 | -
PFK_2: Phosphofructokinase | ATP + D-Tagatose 6-phosphate => ADP + H+ + D-Tagatose 1,6-biphosphate | cytosol | 2.7.1.11 | BN8908_RS08115 or BN8908_RS16875 or BN8908_RS11110 | -
PGM: Phosphoglycerate Mutase | D-Glycerate 2-phosphate <=> 3-Phospho-D-glycerate | cytosol | 5.4.2.1, 5.4.2.11, 5.4.2.12 | BN8908_RS17720 or BN8908_RS10405 | -
PGK: Phosphoglycerate Kinase | 3-Phospho-D-glycerate + ATP <=> 3-Phospho-D-glyceroyl phosphate + ADP | cytosol | 2.7.2.3 | BN8908_RS13805 | -
GAPD: Glyceraldehyde-3-Phosphate Dehydrogenase | Glyceraldehyde 3-phosphate + NAD+ + phosphate <=> 3-Phospho-D-glyceroyl phosphate + H+ + NADH | cytosol | 1.2.1.12, 1.2.1.59 | BN8908_RS09965 | -
PGMT: Phosphoglucomutase | D-Glucose 1-phosphate <=> D-Glucose 6-phosphate | cytosol | 5.4.2.2, 5.4.2.5, 5.4.2.8 | BN8908_RS17835 | -
PGI: Glucose-6-Phosphate Isomerase | D-Glucose 6-phosphate <=> D-Fructose 6-phosphate | cytosol | 5.3.1.9 | BN8908_RS05110 | -
G6PI3: beta-D-Glucose 6-phosphate ketol-isomerase | beta-D-glucose 6-phosphate <=> D-Fructose 6-phosphate | cytosol | 5.3.1.9 | BN8908_RS05110 | -
PFK: Phosphofructokinase | ATP + D-Fructose 6-phosphate => ADP + D-Fructose 1,6-bisphosphate + H+ | cytosol | 2.7.1.11 | BN8908_RS08115 or BN8908_RS16875 or BN8908_RS11110 | -
FBA: Fructose-Bisphosphate Aldolase | D-Fructose 1,6-bisphosphate <=> Dihydroxyacetone phosphate + Glyceraldehyde 3-phosphate | cytosol | 4.1.2.13 | (BN8908_RS17760 or BN8908_RS13575) or BN8908_RS10400 | -
TPI: Triose-Phosphate Isomerase | Dihydroxyacetone phosphate <=> Glyceraldehyde 3-phosphate | cytosol | 5.3.1.1 | BN8908_RS06280 | -
FBP: Fructose-Bisphosphatase | D-Fructose 1,6-bisphosphate + H2O => D-Fructose 6-phosphate + phosphate | cytosol | 3.1.3.11 | BN8908_RS18005 | -
PGMT2: phosphoglucomutase | beta D-Glucose 1-phosphate <=> beta-D-glucose 6-phosphate | cytosol | 5.4.2.2 | BN8908_RS16230 or BN8908_RS14390 | -